Alanine and Aspartate Metabolism in Bacillus chagannorensis DSM 18086
Subsystem of EMBL GEMs Bacillus chagannorensis DSM 18086, a genome-scale metabolic model of Bacillus chagannorensis DSM 18086. It holds 5 reactions and 5 genes.
The model file names no subsystems; reactions are grouped by the subsystem or pathway that their identifiers have in BiGG, VMH, KEGG or MetaCyc, so a group may be only a fragment of its pathway.

1. Alanine racemase, EC 5.1.1.1
   L-Alanine <=> D-Alanine  (cytosol)
   Genes: WP_026697889.1

2. L-alanine transaminase, EC 2.6.1.2
   2-Oxoglutarate + L-Alanine <=> L-Glutamate + Pyruvate  (cytosol)
   Genes: WP_026697973.1

3. Aspartate transaminase, EC 2.6.1.1
   2-Oxoglutarate + L-Aspartate <=> L-Glutamate + Oxaloacetate  (cytosol)
   Genes: WP_084406086.1

4. L-asparaginase, EC 3.5.1.38
   L-Asparagine + H2O => L-Aspartate + Ammonium  (cytosol)
   Genes: WP_026696556.1

5. L-aspartate oxidase, EC 1.4.3.2
   L-Aspartate + H2O + O2 => Hydrogen peroxide + Ammonium + Oxaloacetate  (cytosol)
   Genes: WP_084406151.1

Genes: WP_026697889.1, WP_026697973.1, WP_026696556.1, WP_084406151.1, WP_084406086.1